augustus_masked-scaffold01053-abinit-gene-0.10 targets (part 1 of 4)
Castanea mollissima, PlantRegMap

Genes with the motif in their promoter (4022):
augustus_masked-scaffold00019-abinit-gene-1.8, augustus_masked-scaffold00026-abinit-gene-1.2, augustus_masked-scaffold00028-abinit-gene-1.5, augustus_masked-scaffold00033-abinit-gene-2.0, augustus_masked-scaffold00044-abinit-gene-1.7, augustus_masked-scaffold00046-abinit-gene-0.9, augustus_masked-scaffold00046-abinit-gene-1.4, augustus_masked-scaffold00047-abinit-gene-0.2, augustus_masked-scaffold00053-abinit-gene-0.9, augustus_masked-scaffold00059-abinit-gene-1.7, augustus_masked-scaffold00073-abinit-gene-1.13, augustus_masked-scaffold00076-abinit-gene-0.19, augustus_masked-scaffold00078-abinit-gene-1.15, augustus_masked-scaffold00081-abinit-gene-1.2, augustus_masked-scaffold00084-abinit-gene-1.15, augustus_masked-scaffold00084-abinit-gene-1.17, augustus_masked-scaffold00094-abinit-gene-1.3, augustus_masked-scaffold00100-abinit-gene-0.5, augustus_masked-scaffold00110-abinit-gene-1.10, augustus_masked-scaffold00133-abinit-gene-0.4, augustus_masked-scaffold00134-abinit-gene-1.2, augustus_masked-scaffold00162-abinit-gene-0.4, augustus_masked-scaffold00167-abinit-gene-0.13, augustus_masked-scaffold00191-abinit-gene-0.1, augustus_masked-scaffold00192-abinit-gene-0.4,
augustus_masked-scaffold00214-abinit-gene-0.0, augustus_masked-scaffold00214-abinit-gene-1.1, augustus_masked-scaffold00219-abinit-gene-0.3, augustus_masked-scaffold00230-abinit-gene-0.11, augustus_masked-scaffold00234-abinit-gene-1.3, augustus_masked-scaffold00240-abinit-gene-0.2, augustus_masked-scaffold00242-abinit-gene-0.14, augustus_masked-scaffold00243-abinit-gene-1.7, augustus_masked-scaffold00245-abinit-gene-0.0, augustus_masked-scaffold00251-abinit-gene-1.6, augustus_masked-scaffold00257-abinit-gene-0.3, augustus_masked-scaffold00265-abinit-gene-0.3, augustus_masked-scaffold00301-abinit-gene-1.0, augustus_masked-scaffold00315-abinit-gene-1.7, augustus_masked-scaffold00315-abinit-gene-1.9, augustus_masked-scaffold00318-abinit-gene-1.4, augustus_masked-scaffold00318-abinit-gene-1.7, augustus_masked-scaffold00362-abinit-gene-0.0, augustus_masked-scaffold00381-abinit-gene-0.2, augustus_masked-scaffold00382-abinit-gene-1.2, augustus_masked-scaffold00395-abinit-gene-0.1, augustus_masked-scaffold00396-abinit-gene-0.8, augustus_masked-scaffold00406-abinit-gene-0.13, augustus_masked-scaffold00413-abinit-gene-0.1, augustus_masked-scaffold00427-abinit-gene-0.0,
augustus_masked-scaffold00434-abinit-gene-1.1, augustus_masked-scaffold00443-abinit-gene-0.4, augustus_masked-scaffold00485-abinit-gene-0.2, augustus_masked-scaffold00491-abinit-gene-0.10, augustus_masked-scaffold00500-abinit-gene-0.5, augustus_masked-scaffold00539-abinit-gene-1.5, augustus_masked-scaffold00551-abinit-gene-0.3, augustus_masked-scaffold00589-abinit-gene-0.13, augustus_masked-scaffold00600-abinit-gene-0.11, augustus_masked-scaffold00606-abinit-gene-0.19, augustus_masked-scaffold00619-abinit-gene-0.8, augustus_masked-scaffold00664-abinit-gene-0.3, augustus_masked-scaffold00671-abinit-gene-0.5, augustus_masked-scaffold00676-abinit-gene-0.11, augustus_masked-scaffold00697-abinit-gene-0.3, augustus_masked-scaffold00702-abinit-gene-0.1, augustus_masked-scaffold00703-abinit-gene-0.10, augustus_masked-scaffold00712-abinit-gene-0.0, augustus_masked-scaffold00727-abinit-gene-0.0, augustus_masked-scaffold00732-abinit-gene-0.8, augustus_masked-scaffold00749-abinit-gene-0.7, augustus_masked-scaffold00766-abinit-gene-0.13, augustus_masked-scaffold00804-abinit-gene-0.0, augustus_masked-scaffold00840-abinit-gene-0.6, augustus_masked-scaffold00871-abinit-gene-0.11,
augustus_masked-scaffold00885-abinit-gene-0.0, augustus_masked-scaffold00891-abinit-gene-0.9, augustus_masked-scaffold00894-abinit-gene-0.4, augustus_masked-scaffold00922-abinit-gene-0.6, augustus_masked-scaffold00930-abinit-gene-0.12, augustus_masked-scaffold00930-abinit-gene-0.13, augustus_masked-scaffold00937-abinit-gene-0.1, augustus_masked-scaffold00956-abinit-gene-0.9, augustus_masked-scaffold00971-abinit-gene-0.10, augustus_masked-scaffold00971-abinit-gene-0.7, augustus_masked-scaffold00980-abinit-gene-0.8, augustus_masked-scaffold00985-abinit-gene-0.9, augustus_masked-scaffold01004-abinit-gene-0.4, augustus_masked-scaffold01008-abinit-gene-0.0, augustus_masked-scaffold01009-abinit-gene-0.18, augustus_masked-scaffold01065-abinit-gene-0.12, augustus_masked-scaffold01118-abinit-gene-0.8, augustus_masked-scaffold01133-abinit-gene-0.3, augustus_masked-scaffold01143-abinit-gene-0.3, augustus_masked-scaffold01229-abinit-gene-0.4, augustus_masked-scaffold01278-abinit-gene-0.0, augustus_masked-scaffold01287-abinit-gene-0.10, augustus_masked-scaffold01343-abinit-gene-0.10, augustus_masked-scaffold01355-abinit-gene-0.8, augustus_masked-scaffold01408-abinit-gene-0.9,
augustus_masked-scaffold01432-abinit-gene-0.14, augustus_masked-scaffold01447-abinit-gene-0.6, augustus_masked-scaffold01448-abinit-gene-0.6, augustus_masked-scaffold01455-abinit-gene-0.7, augustus_masked-scaffold01462-abinit-gene-0.6, augustus_masked-scaffold01468-abinit-gene-0.7, augustus_masked-scaffold01469-abinit-gene-0.6, augustus_masked-scaffold01577-abinit-gene-0.6, augustus_masked-scaffold01600-abinit-gene-0.4, augustus_masked-scaffold01644-abinit-gene-0.3, augustus_masked-scaffold01654-abinit-gene-0.3, augustus_masked-scaffold01733-abinit-gene-0.0, augustus_masked-scaffold01770-abinit-gene-0.6, augustus_masked-scaffold01782-abinit-gene-0.4, augustus_masked-scaffold01833-abinit-gene-0.1, augustus_masked-scaffold01835-abinit-gene-0.4, augustus_masked-scaffold01838-abinit-gene-0.5, augustus_masked-scaffold01840-abinit-gene-0.12, augustus_masked-scaffold01861-abinit-gene-0.8, augustus_masked-scaffold01904-abinit-gene-0.0, augustus_masked-scaffold01955-abinit-gene-0.6, augustus_masked-scaffold01982-abinit-gene-0.7, augustus_masked-scaffold02049-abinit-gene-0.8, augustus_masked-scaffold02074-abinit-gene-0.6, augustus_masked-scaffold02094-abinit-gene-0.7,
augustus_masked-scaffold02098-abinit-gene-0.6, augustus_masked-scaffold02107-abinit-gene-0.3, augustus_masked-scaffold02110-abinit-gene-0.0, augustus_masked-scaffold02142-abinit-gene-0.2, augustus_masked-scaffold02143-abinit-gene-0.9, augustus_masked-scaffold02163-abinit-gene-0.3, augustus_masked-scaffold02190-abinit-gene-0.11, augustus_masked-scaffold02199-abinit-gene-0.13, augustus_masked-scaffold02246-abinit-gene-0.8, augustus_masked-scaffold02269-abinit-gene-0.11, augustus_masked-scaffold02300-abinit-gene-0.1, augustus_masked-scaffold02329-abinit-gene-0.0, augustus_masked-scaffold02353-abinit-gene-0.8, augustus_masked-scaffold02357-abinit-gene-0.10, augustus_masked-scaffold02358-abinit-gene-0.5, augustus_masked-scaffold02407-abinit-gene-0.14, augustus_masked-scaffold02412-abinit-gene-0.7, augustus_masked-scaffold02416-abinit-gene-0.10, augustus_masked-scaffold02459-abinit-gene-0.7, augustus_masked-scaffold02473-abinit-gene-0.2, augustus_masked-scaffold02514-abinit-gene-0.3, augustus_masked-scaffold02527-abinit-gene-0.2, augustus_masked-scaffold02569-abinit-gene-0.5, augustus_masked-scaffold02662-abinit-gene-0.6, augustus_masked-scaffold02665-abinit-gene-0.2,
augustus_masked-scaffold02692-abinit-gene-0.7, augustus_masked-scaffold02712-abinit-gene-0.5, augustus_masked-scaffold02769-abinit-gene-0.2, augustus_masked-scaffold02823-abinit-gene-0.3, augustus_masked-scaffold02887-abinit-gene-0.1, augustus_masked-scaffold02894-abinit-gene-0.6, augustus_masked-scaffold02907-abinit-gene-0.9, augustus_masked-scaffold02923-abinit-gene-0.10, augustus_masked-scaffold02924-abinit-gene-0.1, augustus_masked-scaffold02925-abinit-gene-0.0, augustus_masked-scaffold02946-abinit-gene-0.1, augustus_masked-scaffold02957-abinit-gene-0.2, augustus_masked-scaffold03087-abinit-gene-0.3, augustus_masked-scaffold03112-abinit-gene-0.0, augustus_masked-scaffold03115-abinit-gene-0.4, augustus_masked-scaffold03152-abinit-gene-0.1, augustus_masked-scaffold03164-abinit-gene-0.5, augustus_masked-scaffold03181-abinit-gene-0.7, augustus_masked-scaffold03237-abinit-gene-0.3, augustus_masked-scaffold03244-abinit-gene-0.1, augustus_masked-scaffold03258-abinit-gene-0.4, augustus_masked-scaffold03282-abinit-gene-0.2, augustus_masked-scaffold03290-abinit-gene-0.0, augustus_masked-scaffold03363-abinit-gene-0.1, augustus_masked-scaffold03405-abinit-gene-0.3,
augustus_masked-scaffold03435-abinit-gene-0.2, augustus_masked-scaffold03445-abinit-gene-0.4, augustus_masked-scaffold03471-abinit-gene-0.0, augustus_masked-scaffold03655-abinit-gene-0.3, augustus_masked-scaffold03664-abinit-gene-0.1, augustus_masked-scaffold03713-abinit-gene-0.3, augustus_masked-scaffold03716-abinit-gene-0.10, augustus_masked-scaffold03740-abinit-gene-0.1, augustus_masked-scaffold03740-abinit-gene-0.3, augustus_masked-scaffold03750-abinit-gene-0.6, augustus_masked-scaffold03775-abinit-gene-0.2, augustus_masked-scaffold03939-abinit-gene-0.6, augustus_masked-scaffold03969-abinit-gene-0.1, augustus_masked-scaffold03999-abinit-gene-0.1, augustus_masked-scaffold04006-abinit-gene-0.3, augustus_masked-scaffold04011-abinit-gene-0.3, augustus_masked-scaffold04043-abinit-gene-0.2, augustus_masked-scaffold04097-abinit-gene-0.4, augustus_masked-scaffold04241-abinit-gene-0.6, augustus_masked-scaffold04242-abinit-gene-0.0, augustus_masked-scaffold04320-abinit-gene-0.7, augustus_masked-scaffold04327-abinit-gene-0.3, augustus_masked-scaffold04346-abinit-gene-0.9, augustus_masked-scaffold04426-abinit-gene-0.6, augustus_masked-scaffold04511-abinit-gene-0.7,
augustus_masked-scaffold04528-abinit-gene-0.3, augustus_masked-scaffold04541-abinit-gene-0.0, augustus_masked-scaffold04559-abinit-gene-0.2, augustus_masked-scaffold04656-abinit-gene-0.0, augustus_masked-scaffold04746-abinit-gene-0.4, augustus_masked-scaffold04783-abinit-gene-0.3, augustus_masked-scaffold04832-abinit-gene-0.2, augustus_masked-scaffold04836-abinit-gene-0.2, augustus_masked-scaffold04870-abinit-gene-0.4, augustus_masked-scaffold04907-abinit-gene-0.3, augustus_masked-scaffold04913-abinit-gene-0.1, augustus_masked-scaffold04962-abinit-gene-0.6, augustus_masked-scaffold04990-abinit-gene-0.2, augustus_masked-scaffold05002-abinit-gene-0.2, augustus_masked-scaffold05003-abinit-gene-0.1, augustus_masked-scaffold05029-abinit-gene-0.4, augustus_masked-scaffold05143-abinit-gene-0.2, augustus_masked-scaffold05190-abinit-gene-0.0, augustus_masked-scaffold05304-abinit-gene-0.5, augustus_masked-scaffold05323-abinit-gene-0.5, augustus_masked-scaffold05343-abinit-gene-0.5, augustus_masked-scaffold05348-abinit-gene-0.0, augustus_masked-scaffold05349-abinit-gene-0.8, augustus_masked-scaffold05393-abinit-gene-0.0, augustus_masked-scaffold05404-abinit-gene-0.0,
augustus_masked-scaffold05406-abinit-gene-0.10, augustus_masked-scaffold05456-abinit-gene-0.0, augustus_masked-scaffold05569-abinit-gene-0.0, augustus_masked-scaffold05591-abinit-gene-0.5, augustus_masked-scaffold05596-abinit-gene-0.0, augustus_masked-scaffold05635-abinit-gene-0.1, augustus_masked-scaffold05702-abinit-gene-0.2, augustus_masked-scaffold05728-abinit-gene-0.5, augustus_masked-scaffold05752-abinit-gene-0.3, augustus_masked-scaffold05800-abinit-gene-0.1, augustus_masked-scaffold05801-abinit-gene-0.3, augustus_masked-scaffold05823-abinit-gene-0.0, augustus_masked-scaffold05894-abinit-gene-0.0, augustus_masked-scaffold05899-abinit-gene-0.3, augustus_masked-scaffold05952-abinit-gene-0.1, augustus_masked-scaffold05992-abinit-gene-0.4, augustus_masked-scaffold05993-abinit-gene-0.1, augustus_masked-scaffold05993-abinit-gene-0.3, augustus_masked-scaffold06132-abinit-gene-0.0, augustus_masked-scaffold06160-abinit-gene-0.1, augustus_masked-scaffold06178-abinit-gene-0.1, augustus_masked-scaffold06241-abinit-gene-0.2, augustus_masked-scaffold06268-abinit-gene-0.3, augustus_masked-scaffold06278-abinit-gene-0.7, augustus_masked-scaffold06367-abinit-gene-0.0,
augustus_masked-scaffold06371-abinit-gene-0.5, augustus_masked-scaffold06396-abinit-gene-0.2, augustus_masked-scaffold06416-abinit-gene-0.3, augustus_masked-scaffold06442-abinit-gene-0.1, augustus_masked-scaffold06487-abinit-gene-0.1, augustus_masked-scaffold06509-abinit-gene-0.3, augustus_masked-scaffold06517-abinit-gene-0.7, augustus_masked-scaffold06558-abinit-gene-0.1, augustus_masked-scaffold06745-abinit-gene-0.3, augustus_masked-scaffold06764-abinit-gene-0.1, augustus_masked-scaffold06782-abinit-gene-0.0, augustus_masked-scaffold06846-abinit-gene-0.0, augustus_masked-scaffold06888-abinit-gene-0.2, augustus_masked-scaffold06936-abinit-gene-0.2, augustus_masked-scaffold06995-abinit-gene-0.5, augustus_masked-scaffold07128-abinit-gene-0.2, augustus_masked-scaffold07152-abinit-gene-0.3, augustus_masked-scaffold07160-abinit-gene-0.0, augustus_masked-scaffold07185-abinit-gene-0.2, augustus_masked-scaffold07205-abinit-gene-0.2, augustus_masked-scaffold07254-abinit-gene-0.3, augustus_masked-scaffold07329-abinit-gene-0.5, augustus_masked-scaffold07344-abinit-gene-0.3, augustus_masked-scaffold07356-abinit-gene-0.3, augustus_masked-scaffold07361-abinit-gene-0.0,
augustus_masked-scaffold07367-abinit-gene-0.0, augustus_masked-scaffold07436-abinit-gene-0.1, augustus_masked-scaffold07442-abinit-gene-0.2, augustus_masked-scaffold07503-abinit-gene-0.1, augustus_masked-scaffold07503-abinit-gene-0.3, augustus_masked-scaffold07642-abinit-gene-0.2, augustus_masked-scaffold07837-abinit-gene-0.5, augustus_masked-scaffold07862-abinit-gene-0.1, augustus_masked-scaffold07864-abinit-gene-0.5, augustus_masked-scaffold07922-abinit-gene-0.3, augustus_masked-scaffold07939-abinit-gene-0.1, augustus_masked-scaffold07974-abinit-gene-0.0, augustus_masked-scaffold08087-abinit-gene-0.0, augustus_masked-scaffold08120-abinit-gene-0.2, augustus_masked-scaffold08156-abinit-gene-0.4, augustus_masked-scaffold08310-abinit-gene-0.3, augustus_masked-scaffold08314-abinit-gene-0.2, augustus_masked-scaffold08353-abinit-gene-0.0, augustus_masked-scaffold08507-abinit-gene-0.0, augustus_masked-scaffold08507-abinit-gene-0.2, augustus_masked-scaffold08512-abinit-gene-0.1, augustus_masked-scaffold08655-abinit-gene-0.1, augustus_masked-scaffold08677-abinit-gene-0.4, augustus_masked-scaffold08689-abinit-gene-0.0, augustus_masked-scaffold08885-abinit-gene-0.8,
augustus_masked-scaffold08962-abinit-gene-0.1, augustus_masked-scaffold08991-abinit-gene-0.2, augustus_masked-scaffold09223-abinit-gene-0.2, augustus_masked-scaffold09251-abinit-gene-0.1, augustus_masked-scaffold09324-abinit-gene-0.0, augustus_masked-scaffold09341-abinit-gene-0.3, augustus_masked-scaffold09467-abinit-gene-0.1, augustus_masked-scaffold09596-abinit-gene-0.3, augustus_masked-scaffold09596-abinit-gene-0.4, augustus_masked-scaffold09819-abinit-gene-0.4, augustus_masked-scaffold09971-abinit-gene-0.2, augustus_masked-scaffold10057-abinit-gene-0.3, augustus_masked-scaffold10132-abinit-gene-0.0, augustus_masked-scaffold10172-abinit-gene-0.7, augustus_masked-scaffold10239-abinit-gene-0.2, augustus_masked-scaffold10575-abinit-gene-0.0, augustus_masked-scaffold10645-abinit-gene-0.0, augustus_masked-scaffold10669-abinit-gene-0.0, augustus_masked-scaffold10809-abinit-gene-0.1, augustus_masked-scaffold10982-abinit-gene-0.0, augustus_masked-scaffold11140-abinit-gene-0.0, augustus_masked-scaffold11175-abinit-gene-0.2, augustus_masked-scaffold11251-abinit-gene-0.1, augustus_masked-scaffold11281-abinit-gene-0.1, augustus_masked-scaffold11292-abinit-gene-0.1,
augustus_masked-scaffold11352-abinit-gene-0.1, augustus_masked-scaffold11509-abinit-gene-0.1, augustus_masked-scaffold11550-abinit-gene-0.1, augustus_masked-scaffold11610-abinit-gene-0.1, augustus_masked-scaffold11661-abinit-gene-0.0, augustus_masked-scaffold11702-abinit-gene-0.2, augustus_masked-scaffold11891-abinit-gene-0.0, augustus_masked-scaffold11975-abinit-gene-0.0, augustus_masked-scaffold11996-abinit-gene-0.1, augustus_masked-scaffold12247-abinit-gene-0.0, augustus_masked-scaffold12518-abinit-gene-0.1, augustus_masked-scaffold12592-abinit-gene-0.0, augustus_masked-scaffold12696-abinit-gene-0.1, augustus_masked-scaffold12803-abinit-gene-0.0, augustus_masked-scaffold12851-abinit-gene-0.1, augustus_masked-scaffold13160-abinit-gene-0.0, augustus_masked-scaffold13254-abinit-gene-0.0, augustus_masked-scaffold13305-abinit-gene-0.2, augustus_masked-scaffold13654-abinit-gene-0.0, augustus_masked-scaffold13889-abinit-gene-0.2, augustus_masked-scaffold13929-abinit-gene-0.0, augustus_masked-scaffold13941-abinit-gene-0.3, augustus_masked-scaffold13973-abinit-gene-0.0, augustus_masked-scaffold14143-abinit-gene-0.0, augustus_masked-scaffold14169-abinit-gene-0.1,
augustus_masked-scaffold14543-abinit-gene-0.1, augustus_masked-scaffold14610-abinit-gene-0.0, augustus_masked-scaffold14876-abinit-gene-0.1, augustus_masked-scaffold14910-abinit-gene-0.1, augustus_masked-scaffold15027-abinit-gene-0.0, augustus_masked-scaffold15102-abinit-gene-0.0, augustus_masked-scaffold15453-abinit-gene-0.1, augustus_masked-scaffold15527-abinit-gene-0.1, augustus_masked-scaffold15656-abinit-gene-0.0, augustus_masked-scaffold15725-abinit-gene-0.0, augustus_masked-scaffold16195-abinit-gene-0.0, augustus_masked-scaffold16217-abinit-gene-0.3, augustus_masked-scaffold16276-abinit-gene-0.1, augustus_masked-scaffold16456-abinit-gene-0.0, augustus_masked-scaffold16523-abinit-gene-0.0, augustus_masked-scaffold16768-abinit-gene-0.1, augustus_masked-scaffold16820-abinit-gene-0.0, augustus_masked-scaffold17225-abinit-gene-0.0, augustus_masked-scaffold17248-abinit-gene-0.2, augustus_masked-scaffold17627-abinit-gene-0.0, augustus_masked-scaffold17644-abinit-gene-0.0, augustus_masked-scaffold17718-abinit-gene-0.0, augustus_masked-scaffold17963-abinit-gene-0.0, augustus_masked-scaffold18224-abinit-gene-0.1, augustus_masked-scaffold18601-abinit-gene-0.2,
augustus_masked-scaffold18638-abinit-gene-0.0, augustus_masked-scaffold18736-abinit-gene-0.0, augustus_masked-scaffold19228-abinit-gene-0.0, augustus_masked-scaffold19241-abinit-gene-0.0, augustus_masked-scaffold20199-abinit-gene-0.0, augustus_masked-scaffold20233-abinit-gene-0.0, augustus_masked-scaffold20855-abinit-gene-0.0, augustus_masked-scaffold20967-abinit-gene-0.1, augustus_masked-scaffold21550-abinit-gene-0.0, augustus_masked-scaffold21587-abinit-gene-0.0, augustus_masked-scaffold21752-abinit-gene-0.0, augustus_masked-scaffold21879-abinit-gene-0.0, augustus_masked-scaffold22025-abinit-gene-0.0, augustus_masked-scaffold22091-abinit-gene-0.0, augustus_masked-scaffold22369-abinit-gene-0.1, augustus_masked-scaffold22496-abinit-gene-0.0, augustus_masked-scaffold22898-abinit-gene-0.0, augustus_masked-scaffold23892-abinit-gene-0.1, augustus_masked-scaffold24373-abinit-gene-0.2, augustus_masked-scaffold25224-abinit-gene-0.0, augustus_masked-scaffold25744-abinit-gene-0.0, augustus_masked-scaffold26478-abinit-gene-0.2, augustus_masked-scaffold26754-abinit-gene-0.0, augustus_masked-scaffold27127-abinit-gene-0.0, augustus_masked-scaffold27167-abinit-gene-0.0,
augustus_masked-scaffold27281-abinit-gene-0.0, augustus_masked-scaffold27461-abinit-gene-0.0, augustus_masked-scaffold27886-abinit-gene-0.1, augustus_masked-scaffold28545-abinit-gene-0.1, augustus_masked-scaffold29093-abinit-gene-0.0, augustus_masked-scaffold29567-abinit-gene-0.0, augustus_masked-scaffold30721-abinit-gene-0.1, augustus_masked-scaffold30808-abinit-gene-0.0, augustus_masked-scaffold31025-abinit-gene-0.0, augustus_masked-scaffold31066-abinit-gene-0.1, augustus_masked-scaffold31128-abinit-gene-0.0, augustus_masked-scaffold31283-abinit-gene-0.0, augustus_masked-scaffold31694-abinit-gene-0.1, augustus_masked-scaffold31718-abinit-gene-0.0, augustus_masked-scaffold32267-abinit-gene-0.1, augustus_masked-scaffold33156-abinit-gene-0.1, augustus_masked-scaffold33831-abinit-gene-0.1, augustus_masked-scaffold33994-abinit-gene-0.1, augustus_masked-scaffold34683-abinit-gene-0.0, augustus_masked-scaffold34692-abinit-gene-0.0, augustus_masked-scaffold35187-abinit-gene-0.1, augustus_masked-scaffold35559-abinit-gene-0.0, augustus_masked-scaffold35559-abinit-gene-0.2, augustus_masked-scaffold35835-abinit-gene-0.1, augustus_masked-scaffold35855-abinit-gene-0.2,
augustus_masked-scaffold36348-abinit-gene-0.0, augustus_masked-scaffold36397-abinit-gene-0.0, augustus_masked-scaffold37194-abinit-gene-0.1, augustus_masked-scaffold38177-abinit-gene-0.0, augustus_masked-scaffold38250-abinit-gene-0.1, augustus_masked-scaffold38288-abinit-gene-0.0, augustus_masked-scaffold38449-abinit-gene-0.0, augustus_masked-scaffold38799-abinit-gene-0.0, augustus_masked-scaffold38922-abinit-gene-0.1, augustus_masked-scaffold39258-abinit-gene-0.0, augustus_masked-scaffold39278-abinit-gene-0.0, augustus_masked-scaffold39289-abinit-gene-0.2, augustus_masked-scaffold39569-abinit-gene-0.1, augustus_masked-scaffold40359-abinit-gene-0.0, augustus_masked-scaffold40360-abinit-gene-0.1, augustus_masked-scaffold40753-abinit-gene-0.0, augustus_masked-scaffold41024-abinit-gene-0.1, augustus_masked-scaffold41151-abinit-gene-0.0, g10008, g10009, g10034, g10035, g10074, g10087, g10129,
g10141, g10163, g10193, g1021, g10252, g10253, g10274, g10288, g10298, g10331, g10372, g10374, g10508, g10532, g10537, g10583, g10594, g10602, g10612, g10620, g10761, g10762, g10796, g10841, g10852
